N(7)-methylguanine-tRNA biosynthesis in Cyanidioschyzon merolae strain 10D

Class: tRNA modification. Proteins placed by automatic annotation (unreviewed entries).

Member: tRNA (guanine(46)-N(7))-methyltransferase (EC 2.1.1.33). Genes: CYME_CMT407C (M1VIG5)
  guanosine(46) in tRNA + S-adenosyl-L-methionine = N(7)-methylguanosine(46) in tRNA + S-adenosyl-L-homocysteine [RHEA:42708]
